Pyruvate metabolism in Bacillus hominis
Subsystem of 2817478.3 (emmamglass/ProbioticsAndWomensHealth), a genome-scale metabolic model of Bacillus hominis. It holds 12 reactions and 48 genes.
The model file names no subsystems; reactions are grouped by the subsystem or pathway that their identifiers have in BiGG, VMH, KEGG or MetaCyc, so a group may be only a fragment of its pathway.
Gene identifiers with a prefix, such as mhaz:BHR79_03905, appear to be sequence matches in KEGG and can belong to other species.

1. Glyoxalase Ii, EC 3.1.2.6
   H2O + (R)-S-Lactoylglutathione ⇌ GSH + H+ + D-Lactate  (cytosol)
   Genes: mhaz:BHR79_03905 or mhu:Mhun_2491 or myg:ASO20_01050 or ebv:F0358_15315 or mru:mru_2026 or mev:Metev_0039 or bty:Btoyo_1504 or ccb:Clocel_2069 or sul:SYO3AOP1_1739 or gfe:Gferi_24660 or phx:KGNDJEFE_00345 or vsh:BSZ05_00255 or roc:HF520_14930 or pyc:TQ32_06385

2. (R)-S-Lactoylglutathione methylglyoxal-lyase (isomerizing), EC 4.4.1.5
   (R)-S-Lactoylglutathione ⇌ 2-Oxopropanal + GSH  (cytosol)
   Genes: cohn:KCTCHS21_57290 or bsd:BLASA_2513 or btk:BT9727_0717 or nmk:CHR53_14815 or bwe:BcerKBAB4_2809 or bagr:BA6348_21260 or bmyo:BG05_2890 or btk:BT9727_3080 or chz:CHSO_0945 or vfi:VF_A0640 or xbo:XBJ1_2174 or bcg:BCG9842_B1877 or bce:BC5220 or bce:BC2105 or bcr:BCAH187_A3616 or pmq:PM3016_4253 or bmyo:BG05_2934 or btk:BT9727_2965

3. (R)-Lactate:ferricytochrome-c 2-oxidoreductase, EC 1.1.2.4
   2 Cytochrome c3+ + D-Lactate ⇌ Pyruvate + 2 H+ + 2 Cytochrome c2+  (cytosol)
   Genes: bwe:BcerKBAB4_3226

4. ATP:pyruvate, water phosphotransferase, EC 2.7.9.2
   H2O + ATP + Pyruvate → Phosphoenolpyruvate + Phosphate + AMP + 3 H+  (cytosol)
   Genes: lmo:lmo0411

5. NTP:pyruvate O2-phosphotransferase, EC 2.7.1.40
   NTP + Pyruvate ⇌ NDP + Phosphoenolpyruvate + H+  (cytosol)
   Genes: bww:bwei_1606 or bwd:CT694_24565

6. 'malic' enzyme, EC 1.1.1.38, 1.1.1.39
   L-Malate + NAD ⇌ NADH + CO2 + Pyruvate  (cytosol)
   Genes: bwe:BcerKBAB4_4433 or bcr:BCAH187_A1922 or bmyo:BG05_5346 or pfla:Pflav_080800

7. Pyruvate:oxygen 2-oxidoreductase (phosphorylating), EC 1.2.3.3
   O2 + Phosphate + Pyruvate + H+ → Acetylphosphate + CO2 + H2O2  (cytosol)
   Genes: bmyo:BG05_3665

8. Pyruvate Formate Lyase, EC 2.3.1.54
   CoA + Pyruvate ⇌ Acetyl-CoA + Formate  (cytosol)
   Genes: bwe:BcerKBAB4_0426

9. Malate Synthase, EC 2.3.3.9, 4.1.3.2
   H2O + Acetyl-CoA + Glyoxalate → CoA + H+ + L-Malate  (cytosol)
   Genes: bwe:BcerKBAB4_1032

10. (S)-Malate:(acceptor) oxidoreductase, EC 1.1.5.4
   FAD + L-Malate ⇌ Oxaloacetate + FADH2  (cytosol)
   Genes: bwe:BcerKBAB4_2768

11. Acetyl Adenylate:Coa Acetyltransferase, EC 6.2.1.1
   CoA + Acetyl adenylate ⇌ AMP + Acetyl-CoA + H+  (cytosol)
   Genes: btn:BTF1_21850 or bcx:BCA_2637 or btm:MC28_3942 or btl:BALH_4223

12. ATP:acetate adenylyltransferase, EC 6.2.1.1
   ATP + Acetate → Acetyl adenylate + PPi  (cytosol)
   Genes: btn:BTF1_21850 or bcx:BCA_2637 or btm:MC28_3942 or btl:BALH_4223